Pyrimidine synthesis in Lactobacillus salivarius ERR2221301
Subsystem of AGORA2 Lactobacillus salivarius ERR2221301, a genome-scale metabolic model of Lactobacillus salivarius ERR2221301, version 2.01. It holds 23 reactions and 16 genes.
Reactions are grouped by the subsystem they have in other AGORA2 strains.

1. Carbamoyl-Phosphate Synthase (Glutamine-Hydrolysing), EC 6.3.5.5
   2 ATP + L-glutamine + H2O + Bicarbonate -> 2 ADP + Carbamoyl phosphate + L-glutamate + 2 H+ + phosphate  (cytoplasm)
   Genes: (ERR2221301.contigs.RAST.CDS.1147 or ERR2221301.contigs.RAST.CDS.1856) and (ERR2221301.contigs.RAST.CDS.1855 or ERR2221301.contigs.RAST.CDS.1146)

2. aspartate carbamoyltransferase, EC 2.1.3.2
   L-aspartate + Carbamoyl phosphate -> N-Carbamoyl-L-aspartate + H+ + phosphate  (cytoplasm)
   Genes: ERR2221301.contigs.RAST.CDS.1144

3. Dihydroorotase, EC 3.5.2.3
   (S)-dihydroorotate + H2O <-> N-Carbamoyl-L-aspartate + H+  (cytoplasm)
   Genes: ERR2221301.contigs.RAST.CDS.1145

4. CTP Synthase (Glutamine), EC 6.3.4.2
   ATP + L-glutamine + H2O + UTP -> ADP + CTP + L-glutamate + 2 H+ + phosphate  (cytoplasm)
   Genes: ERR2221301.contigs.RAST.CDS.266

5. dihydoorotic acid dehydrogenase (quinone8), EC 1.3.5.2
   (S)-dihydroorotate + Ubiquinone-8 -> Orotate + Ubiquinol-8  (cytoplasm)
   Genes: unknown gene and ERR2221301.contigs.RAST.CDS.1148

6. Orotidine-5-phosphate pyrophosphate phosphoribosyltransferase, EC 2.4.2.10
   Orotate + 5-Phospho-alpha-D-ribose 1-diphosphate -> Orotidine 5-phosphate + Diphosphate  (cytoplasm)
   Genes: ERR2221301.contigs.RAST.CDS.1858

7. Orotidine-5-Phosphate Decarboxylase, EC 4.1.1.23
   H+ + Orotidine 5-phosphate -> CO2 + UMP  (cytoplasm)
   Genes: ERR2221301.contigs.RAST.CDS.1857

8. dihydroorotic acid (menaquinone-8), EC 1.3.5.2
   (S)-dihydroorotate + Menaquinone 8 -> Menaquinol 8 + Orotate  (cytoplasm)
   Genes: unknown gene and ERR2221301.contigs.RAST.CDS.1148

9. Uridine Kinase (ATP:Uridine), EC 2.7.1.213, 2.7.1.48
   ATP + Uridine -> ADP + H+ + UMP  (cytoplasm)
   Genes: ERR2221301.contigs.RAST.CDS.1841

10. cytidine kinase (dCTP:Cytidine), EC 2.7.1.48
   Cytidine + dCTP -> CMP + dCDP + H+  (cytoplasm)
   Genes: ERR2221301.contigs.RAST.CDS.1841

11. cytidine kinase (dUTP:Cytidine), EC 2.7.1.48
   Cytidine + dUTP -> CMP + dUDP + H+  (cytoplasm)
   Genes: ERR2221301.contigs.RAST.CDS.1841

12. cytidine kinase (dATP:Cytidine), EC 2.7.1.48
   Cytidine + dATP -> CMP + dADP + H+  (cytoplasm)
   Genes: ERR2221301.contigs.RAST.CDS.1841

13. cytidine kinase (dGTP:Cytidine), EC 2.7.1.48
   Cytidine + dGTP -> CMP + dGDP + H+  (cytoplasm)
   Genes: ERR2221301.contigs.RAST.CDS.1841

14. cytidine kinase (dTTP:Cytidine), EC 2.7.1.48
   Cytidine + dTTP -> CMP + dTDP + H+  (cytoplasm)
   Genes: ERR2221301.contigs.RAST.CDS.1841

15. uridine kinase (GTP:Uridine), EC 2.7.1.48
   GTP + Uridine -> GDP + H+ + UMP  (cytoplasm)
   Genes: ERR2221301.contigs.RAST.CDS.1841

16. uridine kinase (ITP:Uridine), EC 2.7.1.48
   ITP(3-) + Uridine -> H+ + IDP(3-) + UMP  (cytoplasm)
   Genes: ERR2221301.contigs.RAST.CDS.1841

17. uridine kinase (UTP:Uridine), EC 2.7.1.48
   Uridine + UTP -> H+ + UDP + UMP  (cytoplasm)
   Genes: ERR2221301.contigs.RAST.CDS.1841

18. uridine kinase (dCTP:Uridine), EC 2.7.1.48
   dCTP + Uridine -> dCDP + H+ + UMP  (cytoplasm)
   Genes: ERR2221301.contigs.RAST.CDS.1841

19. uridine kinase (dUTP:Uridine), EC 2.7.1.48
   dUTP + Uridine -> dUDP + H+ + UMP  (cytoplasm)
   Genes: ERR2221301.contigs.RAST.CDS.1841

20. uridine kinase (dATP:Uridine), EC 2.7.1.48
   dATP + Uridine -> dADP + H+ + UMP  (cytoplasm)
   Genes: ERR2221301.contigs.RAST.CDS.1841

21. uridine kinase (dGTP:Uridine), EC 2.7.1.48
   dGTP + Uridine -> dGDP + H+ + UMP  (cytoplasm)
   Genes: ERR2221301.contigs.RAST.CDS.1841

22. uridine kinase (dTTP:Uridine), EC 2.7.1.48
   dTTP + Uridine -> dTDP + H+ + UMP  (cytoplasm)
   Genes: ERR2221301.contigs.RAST.CDS.1841

23. yUMP synthetase, EC 4.2.1.70
   alpha-D-Ribose 5-phosphate + uracil <-> H2O + Pseudouridine 5-phosphate  (cytoplasm)
   Genes: (ERR2221301.contigs.RAST.CDS.1110 and ERR2221301.contigs.RAST.CDS.1366) or (ERR2221301.contigs.RAST.CDS.1497 and unknown genes and ERR2221301.contigs.RAST.CDS.957 and unknown gene and ERR2221301.contigs.RAST.CDS.1852)

Genes: ERR2221301.contigs.RAST.CDS.1144, ERR2221301.contigs.RAST.CDS.1147, ERR2221301.contigs.RAST.CDS.1856, ERR2221301.contigs.RAST.CDS.1855, ERR2221301.contigs.RAST.CDS.1146, ERR2221301.contigs.RAST.CDS.266, ERR2221301.contigs.RAST.CDS.1148, ERR2221301.contigs.RAST.CDS.1145, ERR2221301.contigs.RAST.CDS.1857, ERR2221301.contigs.RAST.CDS.1858, ERR2221301.contigs.RAST.CDS.1841, ERR2221301.contigs.RAST.CDS.1110, ERR2221301.contigs.RAST.CDS.1366, ERR2221301.contigs.RAST.CDS.1497, ERR2221301.contigs.RAST.CDS.957, ERR2221301.contigs.RAST.CDS.1852